Organism: Strigops habroptila. Proteins placed by automatic annotation (unreviewed entries).

Member: 3-hydroxyacyl-[acyl-carrier-protein] dehydratase (EC 4.2.1.59); 3-oxoacyl-[acyl-carrier-protein] reductase (EC 1.1.1.100); beta-ketoacyl-[acyl-carrier-protein] synthase I (EC 2.3.1.41); [acyl-carrier-protein] S-malonyltransferase (EC 2.3.1.39); enoyl-[acyl-carrier-protein] reductase (NADPH, Re-specific) (EC 1.3.1.39); enoyl-[acyl-carrier-protein] reductase (EC 1.3.1.104); oleoyl-[acyl-carrier-protein] hydrolase (EC 3.1.2.14); [acyl-carrier-protein] S-acetyltransferase (EC 2.3.1.38). Genes: FASN (A0A672UDE2)
  a (3R)-hydroxyacyl-[ACP] = a (2E)-enoyl-[ACP] + H2O [RHEA:13097]
  (3R)-hydroxydecanoyl-[ACP] = (2E)-decenoyl-[ACP] + H2O [RHEA:41860]
  a (3R)-hydroxyacyl-[ACP] + NADP(+) = a 3-oxoacyl-[ACP] + NADPH + H(+) [RHEA:17397]
  a fatty acyl-[ACP] + malonyl-[ACP] + H(+) = a 3-oxoacyl-[ACP] + holo-[ACP] + CO2 [RHEA:22836]
  holo-[ACP] + malonyl-CoA = malonyl-[ACP] + CoA [RHEA:41792]
  tetradecanoyl-[ACP] + malonyl-[ACP] + H(+) = 3-oxohexadecanoyl-[ACP] + holo-[ACP] + CO2 [RHEA:41900]
  decanoyl-[ACP] + malonyl-[ACP] + H(+) = 3-oxododecanoyl-[ACP] + holo-[ACP] + CO2 [RHEA:41868]
  hexanoyl-[ACP] + malonyl-[ACP] + H(+) = 3-oxooctanoyl-[ACP] + holo-[ACP] + CO2 [RHEA:41836]
  octanoyl-[ACP] + malonyl-[ACP] + H(+) = 3-oxodecanoyl-[ACP] + holo-[ACP] + CO2 [RHEA:41852]
  dodecanoyl-[ACP] + malonyl-[ACP] + H(+) = 3-oxotetradecanoyl-[ACP] + holo-[ACP] + CO2 [RHEA:41884]
  butanoyl-[ACP] + malonyl-[ACP] + H(+) = 3-oxohexanoyl-[ACP] + holo-[ACP] + CO2 [RHEA:41820]
  a 2,3-saturated acyl-[ACP] + NADP(+) = a (2E)-enoyl-[ACP] + NADPH + H(+) [RHEA:22564]
  (3R)-hydroxyhexadecanoyl-[ACP] = (2E)-hexadecenoyl-[ACP] + H2O [RHEA:41908]
  (3R)-hydroxybutanoyl-[ACP] = (2E)-butenoyl-[ACP] + H2O [RHEA:41808]
  (3R)-hydroxyhexanoyl-[ACP] = (2E)-hexenoyl-[ACP] + H2O [RHEA:41828]
  3-oxodecanoyl-[ACP] + NADPH + H(+) = (3R)-hydroxydecanoyl-[ACP] + NADP(+) [RHEA:41856]
  3-oxooctanoyl-[ACP] + NADPH + H(+) = (3R)-hydroxyoctanoyl-[ACP] + NADP(+) [RHEA:41840]
  (3R)-hydroxytetradecanoyl-[ACP] = (2E)-tetradecenoyl-[ACP] + H2O [RHEA:41892]
  (2E)-butenoyl-[ACP] + NADPH + H(+) = butanoyl-[ACP] + NADP(+) [RHEA:41812]
  3-oxobutanoyl-[ACP] + NADPH + H(+) = (3R)-hydroxybutanoyl-[ACP] + NADP(+) [RHEA:41804]
  (3R)-hydroxydodecanoyl-[ACP] = (2E)-dodecenoyl-[ACP] + H2O [RHEA:41876]
  3-oxohexanoyl-[ACP] + NADPH + H(+) = (3R)-hydroxyhexanoyl-[ACP] + NADP(+) [RHEA:41824]
  hexadecanoyl-[ACP] + malonyl-[ACP] + H(+) = 3-oxooctadecanoyl-[ACP] + holo-[ACP] + CO2 [RHEA:41916]
  (3R)-hydroxyoctanoyl-[ACP] = (2E)-octenoyl-[ACP] + H2O [RHEA:41844]
  3-oxohexadecanoyl-[ACP] + NADPH + H(+) = (3R)-hydroxyhexadecanoyl-[ACP] + NADP(+) [RHEA:41904]
  3-oxooctadecanoyl-[ACP] + NADPH + H(+) = (3R)-hydroxyoctadecanoyl-[ACP] + NADP(+) [RHEA:41920]
  (2E)-octenoyl-[ACP] + NADPH + H(+) = octanoyl-[ACP] + NADP(+) [RHEA:41848]
  (3R)-hydroxyoctadecanoyl-[ACP] = (2E)-octadecenoyl-[ACP] + H2O [RHEA:41924]
  hexadecanoyl-[ACP] + H2O = hexadecanoate + holo-[ACP] + H(+) [RHEA:41932]
  (2E)-hexenoyl-[ACP] + NADPH + H(+) = hexanoyl-[ACP] + NADP(+) [RHEA:41832]
  (2E)-hexadecenoyl-[ACP] + NADPH + H(+) = hexadecanoyl-[ACP] + NADP(+) [RHEA:41912]
  (2E)-octadecenoyl-[ACP] + NADPH + H(+) = octadecanoyl-[ACP] + NADP(+) [RHEA:41928]
  holo-[ACP] + acetyl-CoA = acetyl-[ACP] + CoA [RHEA:41788]
  tetradecanoyl-[ACP] + H2O = tetradecanoate + holo-[ACP] + H(+) [RHEA:30123]
  3-oxododecanoyl-[ACP] + NADPH + H(+) = (3R)-hydroxydodecanoyl-[ACP] + NADP(+) [RHEA:41872]
  acetyl-[ACP] + malonyl-[ACP] + H(+) = 3-oxobutanoyl-[ACP] + holo-[ACP] + CO2 [RHEA:41800]
  3-oxotetradecanoyl-[ACP] + NADPH + H(+) = (3R)-hydroxytetradecanoyl-[ACP] + NADP(+) [RHEA:41888]
  (2E)-tetradecenoyl-[ACP] + NADPH + H(+) = tetradecanoyl-[ACP] + NADP(+) [RHEA:41896]
  (2E)-decenoyl-[ACP] + NADPH + H(+) = decanoyl-[ACP] + NADP(+) [RHEA:41864]
  (2E)-dodecenoyl-[ACP] + NADPH + H(+) = dodecanoyl-[ACP] + NADP(+) [RHEA:41880]
Member: very-long-chain 3-oxoacyl-CoA synthase (EC 2.3.1.199). Genes: ELOVL4 (A0A672TT57), ELOVL1 (A0A672USG8), ELOVL7 (A0A672VB46)
  a very-long-chain acyl-CoA + malonyl-CoA + H(+) = a very-long-chain 3-oxoacyl-CoA + CO2 + CoA [RHEA:32727]
Member: very-long-chain 3-oxoacyl-CoA synthase (EC 2.3.1.199). Genes: ELOVL6 (A0A672UH40)
  a very-long-chain acyl-CoA + malonyl-CoA + H(+) = a very-long-chain 3-oxoacyl-CoA + CO2 + CoA [RHEA:32727]
  hexadecanoyl-CoA + malonyl-CoA + H(+) = 3-oxooctadecanoyl-CoA + CO2 + CoA [RHEA:35315]
  (9Z,12Z,15Z)-octadecatrienoyl-CoA + malonyl-CoA + H(+) = (11Z,14Z,17Z)-3-oxoeicosatrienoyl-CoA + CO2 + CoA [RHEA:36523]
  (9Z,12Z)-octadecadienoyl-CoA + malonyl-CoA + H(+) = (11Z,14Z)-3-oxoicosa-11,14-dienoyl-CoA + CO2 + CoA [RHEA:36503]
  (9Z)-octadecenoyl-CoA + malonyl-CoA + H(+) = 3-oxo-(11Z)-eicosenoyl-CoA + CO2 + CoA [RHEA:36511]
  (9Z)-hexadecenoyl-CoA + malonyl-CoA + H(+) = 3-oxo-(11Z)-octadecenoyl-CoA + CO2 + CoA [RHEA:39675]
  tetradecanoyl-CoA + malonyl-CoA + H(+) = 3-oxohexadecanoyl-CoA + CO2 + CoA [RHEA:39167]
  dodecanoyl-CoA + malonyl-CoA + H(+) = 3-oxotetradecanoyl-CoA + CO2 + CoA [RHEA:60140]
Member: [acyl-carrier-protein] S-malonyltransferase (EC 2.3.1.39). Genes: LOC115607059 (A0A672TH20), MCAT (A0A672UJN3)
  holo-[ACP] + malonyl-CoA = malonyl-[ACP] + CoA [RHEA:41792]
Member: very-long-chain (3R)-3-hydroxyacyl-CoA dehydratase (EC 4.2.1.134). Genes: HACD1 (A0A672TSM5), HACD3 (A0A672U917), HACD2 (A0A672UJJ8), HACD4 (A0A672V929)
  a very-long-chain (3R)-3-hydroxyacyl-CoA = a very-long-chain (2E)-enoyl-CoA + H2O [RHEA:45812]
  (3R)-hydroxyhexadecanoyl-CoA = (2E)-hexadecenoyl-CoA + H2O [RHEA:39159]

Pathway: fatty acid biosynthesis (lipid metabolism) in Strigops habroptila.
